EMBL GEMs Saccharomonospora glauca K62: Polyprenyl Metabolism
Organism: Saccharomonospora glauca K62
5 reactions and 2 genes.
The model file names no subsystems; reactions are grouped by the subsystem or pathway that their identifiers have in BiGG, VMH, KEGG or MetaCyc, so a group may be only a fragment of its pathway.

reaction | equation | compartment | EC | gene rule | PMID
DCPDPS | Farnesyl diphosphate + 7 Isopentenyl diphosphate -> 7 Diphosphate + (E,E,E,E,E,E,E,Z,Z) Decaprenyl diphosphate | cytosol | - | - | -
UDPDPS2 | Isopentenyl diphosphate + (E,E,E,E,E,E,E,Z,Z) Decaprenyl diphosphate -> Diphosphate + Undecaprenyl diphosphate | cytosol | - | WP_005463080.1 | -
DPPS: Decaprenyl synthase | Farnesyl diphosphate + 7 Isopentenyl diphosphate -> 7 Diphosphate + All trans Decaprenyl diphosphate | cytosol | 2.5.1.91 | - | -
UDPDPS: Undecaprenyl-diphosphate synthase | Isopentenyl diphosphate + All trans Decaprenyl diphosphate -> Diphosphate + Undecaprenyl diphosphate | cytosol | - | WP_005463080.1 | -
MECDPDH: 2C-methyl-D-erythritol 2,4 cyclodiphosphate dehydratase | 2-C-methyl-D-erythritol 2,4-cyclodiphosphate + H+ -> 1-hydroxy-2-methyl-2-(E)-butenyl 4-diphosphate + H2O | cytosol | - | WP_005462351.1 | -